Neuroactive ligand-receptor interaction - Anoplophora glabripennis (Asian longhorned beetle)
KEGG pathway agb04080
Organism: Anoplophora glabripennis (Asian longhorned beetle) (Eukaryotes > Animals > Insects > Coleoptera)
Derived from the reference map by orthology, which does not show that the pathway is active here.
Class: Environmental Information Processing > Signaling molecules and interaction

Interactions and regulation (reference wiring, genes placed by orthology)
* Acetylcholine activates mAChR-B/mAChR-A/111691553 [CHRMN].
* Dopamine activates Dop1R1/Dop2R/108907696 [DRD1N].
* Calcitonin activates Dh31-R/108905155 [CALCR].
* 108903878 [LYPD6B] activates nAChRa9.
* N-Acetylaspartylglutamate activates Nmdar1 group (Nmdar1, 111692767 [GRIN1], 108904991 [GRIN2B], 108908466 [GRIN3A]).
* 4-Aminobutanoate activates Grd group (Grd, Rdl, Lcch3, 108917287 [GABRA]).
* Acetylcholine activates nAChRa9.
* Serotonin activates 108905009 [HTR1] group (108905009 [HTR1], 108905473 [HTR1], 108917679 [HTR1], 108908459 [HTR2], 5-HT7).
* Tyramine/Tryptamine/Octopamine activates 108908805 [TAAR].
* L-Glutamate activates GluRIB group (GluRIB, Nmdar1, 111692767 [GRIN1], 108904991 [GRIN2B], 108908466 [GRIN3A]).
* L-Aspartate activates GluRIB group.
* L-Cysteate activates GluRIB group.
* L-Homocysteic acid activates GluRIB group.
* Gpa2/Gpb5 activates 108903895 [TSHR]/108905465 [TSHR].
* Glycine activates 108907954 [GLRA3].
* beta-Alanine activates 108907954 [GLRA3].
* Taurine activates 108907954 [GLRA3].
* Bombesin activates 108905080 [BRS3]/108909656 [BRS3].
* Morphine activates 108905296 [OPRK1].
* Endomorphin-1/Endomorphin-2 activates 108905296 [OPRK1].
* Sphingosine 1-phosphate/Sphinganine 1-phosphate activates 108910232 [S1PR4].
* Porphyrin activates 108912770 [TSPO].
* IT activates 108904577 [OXTR].
* L-Glutamate/L-Aspartate/L-Cysteate activates mGluR.
* Adenosine activates AdoR.
* 4-Aminobutanoate activates GABA-B-R2/108904434 [GABBR]/108904540 [GABBR].
* Progesterone activates MSBP.
* Progesterone activates MSBP.

Genes
* mAChR-B (108911047): muscarinic acetylcholine receptor M1 [K04131]
* mAChR-A (108913519): muscarinic acetylcholine receptor DM1 [K04131]
* 111691553: tyramine receptor Ser-2-like [K04134]
* Dop1R1 (108903216): dopamine receptor 1 [K04144]
* Dop2R (108903219): LOW QUALITY PROTEIN: dopamine D2-like receptor [K04145]
* 108907696: dopamine receptor 2-like [K04148]
* 108905009: 5-hydroxytryptamine receptor-like [K04153]
* 108905473: glucose-dependent insulinotropic receptor-like [K04153]
* 108917679: 5-hydroxytryptamine receptor-like [K04153]
* 108908459: 5-hydroxytryptamine receptor 2C-like [K04157]
* 5-HT7 (108906073): 5-hydroxytryptamine receptor 1-like [K04163]
* 108908805: adenosine receptor A2b-like [K05051]
* 108905080: neuropeptide CCHamide-2 receptor-like [K04170]
* 108909656: neuropeptide CCHamide-1 receptor-like [K04170]
* 108911987: LOW QUALITY PROTEIN: cholecystokinin receptor type A-like [K04194]
* 108912880: cholecystokinin receptor-like [K04194]
* 108905703: pyrokinin-1 receptor-like [K05052]
* PKr-C (108906695): pyrokinin-1 receptor-like [K05052]
* 108911105: pyrokinin-1 receptor-like [K05052]
* 108914812: somatostatin receptor type 5-like [K04240]
* 108918020: neuropeptide SIFamide receptor [K08375]
* Ccapr2 (108909132): cardioacceleratory peptide receptor-like [K08376]
* Ccapr1 (108909662): cardioacceleratory peptide receptor-like [K08376]
* 108915298: cardioacceleratory peptide receptor-like [K08376]
* 108905296: chemokine C-C motif receptor-like 2 [K04214]
* 108906755: pyroglutamylated RFamide peptide receptor-like [K08378]
* 108910944: orexin receptor type 2-like [K04239]
* IT (111691629): oxytocin-neurophysin 1-like [K05243]
* 108904577: mesotocin receptor-like [K04229]
* 108908885: uncharacterized protein LOC108908885 [K04217]
* 108908895: uncharacterized protein LOC108908895 [K04217]
* 108910351: tachykinin-like peptides receptor 86C [K04224]
* 108914545: tachykinin-like peptides receptor 99D [K04224]
* 108904888: trypsin-4-like isoform X1 [K01312; EC 3.4.21.4]
* 108911525: trypsin-7-like [K01312; EC 3.4.21.4]
* 108911526: trypsin-3 isoform X1 [K01312; EC 3.4.21.4]
* 108911528: trypsin-3 [K01312; EC 3.4.21.4]
* 108912349: trypsin-3-like [K01312; EC 3.4.21.4]
* 108912350: trypsin-3-like [K01312; EC 3.4.21.4]
* 108912352: trypsin beta [K01312; EC 3.4.21.4]
* 108912353: trypsin-1 [K01312; EC 3.4.21.4]
* 108917764: trypsin-7-like [K01312; EC 3.4.21.4]
* 108917771: trypsin delta [K01312; EC 3.4.21.4]
* 108917772: trypsin-3 [K01312; EC 3.4.21.4]
* 108917774: trypsin-3-like [K01312; EC 3.4.21.4]
* 111691894: trypsin-7-like [K01312; EC 3.4.21.4]
* 111691895: trypsin-7-like [K01312; EC 3.4.21.4]
* 111692766: trypsin-like [K01312; EC 3.4.21.4]
* 111693033: trypsin-like [K01312; EC 3.4.21.4]
* Gpa2 (108904634): thyrostimulin alpha-2 subunit [K25483]
* Gpb5 (108904633): thyrostimulin beta-5 subunit [K25484]
* 108903895: lutropin-choriogonadotropic hormone receptor [K04249]
* 108905465: lutropin-choriogonadotropic hormone receptor-like [K04249]
* AdoR (108917637): histamine H2 receptor [K04266]
* 108914364: uncharacterized protein LOC108914364 [K04280]
* 108915548: gonadotropin-releasing hormone II receptor-like [K04280]
* 108910232: uncharacterized protein LOC108910232 [K04293]
* 108905155: calcitonin gene-related peptide type 1 receptor-like isoform X1 [K04576]
* Dh31-R (108908771): calcitonin gene-related peptide type 1 receptor [K04577]
* 108917643: diuretic hormone receptor-like [K04578]
* 108908623: parathyroid hormone/parathyroid hormone-related peptide receptor [K04585]
* 108911638: vasoactive intestinal polypeptide receptor 2-like isoform X1 [K04585]
* mGluR (108909741): metabotropic glutamate receptor [K04606]
* 108904434: gamma-aminobutyric acid type B receptor subunit 1-like [K04615]
* 108904540: gamma-aminobutyric acid type B receptor subunit 2-like [K04615]
* GABA-B-R2 (108912402): gamma-aminobutyric acid type B receptor subunit 2 [K04615]
* Nmdar1 (108912450): glutamate [NMDA] receptor subunit 1 [K05208]
* 111692767: glutamate [NMDA] receptor subunit 1-like [K05208]
* 108904991: glutamate receptor ionotropic, NMDA 2D-like [K05210]
* 108908466: glutamate receptor ionotropic, NMDA 3B-like [K05213]
* Grd (108911624): gamma-aminobutyric acid receptor alpha-like [K05175]
* 108917287: gamma-aminobutyric acid receptor subunit alpha-2 isoform X1 [K05175]
* Rdl (108905607): gamma-aminobutyric acid receptor subunit beta [K05181]
* Lcch3 (108917028): gamma-aminobutyric acid receptor subunit beta-like [K05181]
* 108903878: ly6/PLAUR domain-containing protein 6-like [K25368]
* nAChRa9 (108904188): neuronal acetylcholine receptor subunit alpha-5-like [K04804]
* GluRIB (108905566): LOW QUALITY PROTEIN: glutamate receptor 1 [K05199]
* 108907954: glycine receptor subunit alpha-4-like [K05195]
* 108912770: translocator protein isoform X1 [K05770]
* MSBP (108906147): membrane-associated progesterone receptor component 1 [K17278]
